Malonyl-CoA biosynthesis in Sulfurospirillum barnesii SES-3

Class: Lipid metabolism. Proteins placed by automatic annotation (unreviewed entries).

Sub-pathway: malonyl-CoA from acetyl-CoA
Step 1 of 1: biotin carboxylase (EC 6.3.4.14). Genes: Sulba_2433 (I3Y0H6)
  N(6)-biotinyl-L-lysyl-[protein] + hydrogencarbonate + ATP = N(6)-carboxybiotinyl-L-lysyl-[protein] + ADP + phosphate + H(+) [RHEA:13501]
Step 1 of 1: acetyl-CoA carboxytransferase (EC 2.1.3.15). Genes: accD (Sulba_0588, I3XVC3), accA (Sulba_1928, I3XZ34)
  N(6)-carboxybiotinyl-L-lysyl-[protein] + acetyl-CoA = N(6)-biotinyl-L-lysyl-[protein] + malonyl-CoA [RHEA:54728]
